L-arabinan degradation in Phytophthora sojae strain P6497

Class: Glycan metabolism. Proteins placed by automatic annotation (unreviewed entries).

Other members. Genes: PHYSODRAFT_478810 (G4YR90), PHYSODRAFT_335251 (G4ZUL3), PHYSODRAFT_562173 (G4ZUL4), PHYSODRAFT_511420 (G4ZUM7), PHYSODRAFT_262310 (G4ZUM8)
